Malonyl-CoA biosynthesis in Streptomyces toyocaensis

Class: Lipid metabolism. Proteins placed by automatic annotation (unreviewed entries).

Sub-pathway: malonyl-CoA from acetyl-CoA
Step 1 of 1: acetyl-CoA carboxytransferase (EC 2.1.3.15). Genes: BU52_18665 (A0A081XPS7)
  N(6)-carboxybiotinyl-L-lysyl-[protein] + acetyl-CoA = N(6)-biotinyl-L-lysyl-[protein] + malonyl-CoA [RHEA:54728]
